Protein export - Candidatus Fluviicola riflensis
KEGG pathway flu03060
Organism: Candidatus Fluviicola riflensis (Prokaryotes > Bacteria > Bacteroidota > Fluviicola)
Genes are placed on KEGG's reference pathway by orthology. The organism may not use every step.
Class: Genetic Information Processing > Folding, sorting and degradation

The protein export is the active transport of proteins from the cytoplasm to the exterior of the cell, or to the periplasmic compartment in Gram-negative bacteria. The sec dependent pathway is the general protein export system that transports newly synthesized proteins into or across the cell membrane. The translocation channel is formed from a conserved trimeric membrane protein complex, called the Sec61/SecY complex. The twin-arginine translocation (Tat) pathway is another protein transport system that transports folded proteins in bacteria, archaea, and chloroplasts. Many Tat systems comprise three functionally different membrane proteins, TatA, TatB, and TatC, but TatA and TatE seem to have overlapping functions, with TatA having by far the more important role.

Genes
  CHH17_14125: preprotein translocase subunit SecY [K03076]
  secE (CHH17_01770): preprotein translocase subunit SecE [K03073]
  CHH17_02680: preprotein translocase subunit SecG [K03075]
  CHH17_10120: hypothetical protein [K12257]
  yajC (CHH17_08825): preprotein translocase subunit YajC [K03210]
  CHH17_08945: membrane protein insertase YidC [K03217]
  secA (CHH17_05270): preprotein translocase subunit SecA [K03070; EC 7.4.2.8]
  CHH17_18780: hypothetical protein [K03071]
  CHH17_05445: signal recognition particle protein [K03106; EC 3.6.5.4]
  ffs (CHH17_08465): signal recognition particle sRNA small type [K01983]
  CHH17_04780: signal recognition particle-docking protein FtsY [K03110]
  CHH17_07460: hypothetical protein [K03116]
  CHH17_17280: twin-arginine translocase TatA/TatE family subunit [K03116]
  tatC (CHH17_14600): twin-arginine translocase subunit TatC [K03118]
  lepB (CHH17_04170): signal peptidase I [K03100; EC 3.4.21.89]
  CHH17_08010: hypothetical protein [K03100; EC 3.4.21.89]
  lepB (CHH17_10340): signal peptidase I [K03100; EC 3.4.21.89]
  CHH17_00590: hypothetical protein [K03101; EC 3.4.23.36]
